Organism: Rothia aeria. Proteins placed by automatic annotation (unreviewed entries).

Sub-pathway: 2-amino-4-hydroxy-6-hydroxymethyl-7,8-dihydropteridine diphosphate from 7,8-dihydroneopterin triphosphate
Step 3 of 4: dihydroneopterin aldolase (EC 4.1.2.25). Genes: RA11412_0711 (A0A2Z5QXG7)
  7,8-dihydroneopterin = 6-hydroxymethyl-7,8-dihydropterin + glycolaldehyde [RHEA:10540]
Step 4 of 4: 2-amino-4-hydroxy-6-hydroxymethyldihydropteridine diphosphokinase (EC 2.7.6.3). Genes: RA11412_0712 (A0A2Z5QXB1)
  6-hydroxymethyl-7,8-dihydropterin + ATP = (7,8-dihydropterin-6-yl)methyl diphosphate + AMP + H(+) [RHEA:11412]

Sub-pathway: 7,8-dihydrofolate from 2-amino-4-hydroxy-6-hydroxymethyl-7,8-dihydropteridine diphosphate and 4-aminobenzoate
Step 1 of 2: dihydropteroate synthase (EC 2.5.1.15). Genes: RA11412_0710 (A0A2Z5R289)
  (7,8-dihydropterin-6-yl)methyl diphosphate + 4-aminobenzoate = 7,8-dihydropteroate + diphosphate [RHEA:19949]

Not placed at a step:
Other members. Genes: RA11412_2643 (A0A2Z5R2U8)

Pathway: tetrahydrofolate biosynthesis (cofactor biosynthesis) in Rothia aeria.
